# Lysine degradation - Halobacillus shinanisalinarum
KEGG pathway hshi00310
Organism: Halobacillus shinanisalinarum (Prokaryotes > Bacteria > Bacilli > Halobacillus)
Genes are placed on KEGG's reference pathway by orthology. The organism may not use every step.
Class: Metabolism > Amino acid metabolism

Lysine degradation, bacteria, L-lysine => glutarate => succinate/acetyl-CoA (module M00957, partly present):
1. L-Lysine => 5-Aminopentanamide. Reaction R00449. No gene is listed for this step.
2. 5-Aminopentanamide => 5-Aminopentanoate. Reaction R02273. No gene is listed for this step.
3. 5-Aminopentanoate <=> 5-Oxopentanoate. 5-Aminopentanoate + 2-Oxoglutarate <=> 5-Oxopentanoate + L-Glutamate (R02274, EC 2.6.1.48). Catalysed by 4-aminobutyrate aminotransferase / (S)-3-amino-2-methylpropionate transaminase / 5-aminovalerate transaminase: gabT (MUO14_17670).
4. 5-Oxopentanoate <=> Glutarate. 5-Oxopentanoate + NAD+ + H2O <=> Glutarate + NADH + H+ (R02401, EC 1.2.1.20). Catalysed by succinate-semialdehyde dehydrogenase / glutarate-semialdehyde dehydrogenase: MUO14_15510, MUO14_17665, MUO14_18360.
5. Glutarate + 2-Oxoglutarate => (S)-2-Hydroxyglutarate + Succinate. Glutarate + 2-Oxoglutarate + Oxygen <=> (S)-2-Hydroxyglutarate + Succinate + CO2 (R12216, EC 1.14.11.64). Catalysed by glutarate dioxygenase: csiD (MUO14_09510), csiD (MUO14_15215).
6. (S)-2-Hydroxyglutarate => 2-Oxoglutarate. (S)-2-Hydroxyglutarate + Quinone <=> 2-Oxoglutarate + Hydroquinone (R12217, EC 1.1.5.13). Catalysed by (S)-2-hydroxyglutarate dehydrogenase: lhgO (MUO14_09505), lhgO (MUO14_18655).
7. From the product of step 4: Glutarate => Glutaryl-CoA. Reaction R13035. No gene is listed for this step.
8. Glutaryl-CoA => Crotonoyl-CoA. Reaction R02488. No gene is listed for this step.
9. Crotonoyl-CoA => (S)-3-Hydroxybutanoyl-CoA. (S)-3-Hydroxybutanoyl-CoA <=> Crotonoyl-CoA + H2O (R03026, EC 4.2.1.17). Catalysed by enoyl-CoA hydratase: MUO14_18605.
10. (S)-3-Hydroxybutanoyl-CoA <=> Acetoacetyl-CoA. Reaction R01975. No gene is listed for this step.
11. Acetoacetyl-CoA => Acetyl-CoA. 2 Acetyl-CoA <=> CoA + Acetoacetyl-CoA (R00238, EC 2.3.1.9). Catalysed by acetyl-CoA C-acetyltransferase: MUO14_06510, MUO14_06645, MUO14_08700, MUO14_11045, MUO14_15780, MUO14_19420, MUO14_22715.

Further reactions:
  [Dihydrolipoyllysine-residue succinyltransferase] S-glutaryldihydrolipoyllysine => Glutaryl-CoA. Glutaryl-CoA + Enzyme N6-(dihydrolipoyl)lysine <=> CoA + [Dihydrolipoyllysine-residue succinyltransferase] S-glutaryldihydrolipoyllysine (R02571, EC 2.3.1.61). Catalysed by 2-oxoglutarate dehydrogenase E2 component (dihydrolipoamide succinyltransferase): odhB (MUO14_19845).
  Enzyme N6-(dihydrolipoyl)lysine => Enzyme N6-(lipoyl)lysine. Enzyme N6-(dihydrolipoyl)lysine + NAD+ <=> Enzyme N6-(lipoyl)lysine + NADH + H+ (R07618, EC 1.8.1.4). Catalysed by dihydrolipoyl dehydrogenase: lpdA (MUO14_01360), lpdA (MUO14_21960).
  D-Lysine <=> 6-Amino-2-oxohexanoate. D-Lysine + 2-Oxo acid <=> 6-Amino-2-oxohexanoate + D-Amino acid (R02851, EC 2.6.1.21). Catalysed by D-alanine transaminase: dat (MUO14_20030).
  4-Trimethylammoniobutanal => 4-Trimethylammoniobutanoate. 4-Trimethylammoniobutanal + NAD+ + H2O <=> 4-Trimethylammoniobutanoate + NADH + H+ (R03283, EC 1.2.1.3). Catalysed by aldehyde dehydrogenase (NAD+): MUO14_01250, MUO14_07530, MUO14_08815, MUO14_16755, MUO14_17645, MUO14_18615.
